MapMan bin: Chromatin organisation > post-translational histone modification > histone lysine methylation > COMPASS histone trimethylation complex > component RBL
Species: Brachypodium distachyon
Database: MapMan bin assignment (PLAZA 5.0)
Identifier: 12.3.3.1.2
Parent bin: Chromatin organisation > post-translational histone modification > histone lysine methylation > COMPASS histone trimethylation complex

Genes assigned to this bin (1):
- LOC100829872 (protein RBL)
